Organism: Oryza brachyantha
Source: MapMan bin assignment (PLAZA 5.0)

Genes assigned to this bin (1):
- LOC102706183 (probable galactinol--sucrose galactosyltransferase 2)

MapMan bin: Carbohydrate metabolism > oligosaccharide metabolism > raffinose alpha-galactosidase
Identifier: 3.4.4
Parent bin: Carbohydrate metabolism > oligosaccharide metabolism
